One subsystem of EMBL GEMs Sporosarcina psychrophila DSM 6497, a genome-scale metabolic model of Sporosarcina psychrophila DSM 6497: 14 reactions and 18 genes.
The model file names no subsystems; reactions are grouped by the subsystem or pathway that their identifiers have in BiGG, VMH, KEGG or MetaCyc, so a group may be only a fragment of its pathway.

- ATP [cytosol] + H2O [cytosol] + Calcium [extracellular space] => ADP [cytosol] + Calcium [cytosol] + H+ [cytosol] + Phosphate [cytosol]. Calcium transport via ABC system (EC 3.6.3.8), encoded by WP_067207726.1.
- Glycerol 3-phosphate + Ubiquinone-8 => Dihydroxyacetone phosphate + Ubiquinol-8 in the cytosol. Glycerol-3-phosphate dehydrogenase (ubiquinone-8), encoded by WP_067210668.1.
- Ubiquinone-8 [cytosol] + D-Glucose [periplasm] + H2O [periplasm] => Ubiquinol-8 [cytosol] + D-Gluconate [periplasm] + H+ [periplasm]. Glucose dehydrogenase (ubiquinone-8 as acceptor) (periplasm), encoded by WP_067213628.1.
- H+ + NADPH + Ubiquinone-8 => NADP+ + Ubiquinol-8 in the cytosol. NADPH Quinone Reductase (Ubiquinone-8), encoded by WP_067206840.1 or WP_082786768.1.
- 2 H+ [cytosol] + Nitrate [cytosol] + Ubiquinol-8 [cytosol] => H2O [cytosol] + Nitrite [cytosol] + Ubiquinone-8 [cytosol] + 2 H+ [extracellular space]. Nitrate reductase (Ubiquinol-8), encoded by WP_067213468.1 and WP_067213470.1 and WP_067213472.1 and WP_067213473.1.
- H+ + NADPH + Ubiquinone => NADP+ + Ubiquinol in the cytosol. QRr, encoded by WP_067213846.1.
- H+ + NADPH + Oxidized thioredoxin => NADP+ + Reduced thioredoxin in the cytosol. Thioredoxin reductase (NADPH) (EC 1.8.1.9), encoded by WP_067205976.1 or WP_067206296.1 or WP_067206968.1 or WP_067207211.1 or WP_067207734.1 or WP_067210418.1 or WP_067210805.1.
- Glycerol 3-phosphate + Menaquinone 8 => Dihydroxyacetone phosphate + Menaquinol 8 in the cytosol. Glycerol-3-phosphate dehydrogenase (menaquinone-8), encoded by WP_067210668.1.
- 2 H+ [cytosol] + Menaquinol 8 [cytosol] + Nitrate [cytosol] => H2O [cytosol] + Menaquinone 8 [cytosol] + Nitrite [cytosol] + 2 H+ [extracellular space]. Nitrate reductase (Menaquinol-8), encoded by WP_067213468.1 and WP_067213470.1 and WP_067213472.1 and WP_067213473.1.
- H+ + Menaquinone 8 + NADH => Menaquinol 8 + NAD+ in the cytosol. NADH dehydrogenase (menaquinone-8 & 0 protons), encoded by WP_082786455.1.
- H+ + Menaquinone 8 + NADPH => Menaquinol 8 + NADP+ in the cytosol. NADPH Quinone Reductase (Menaquinone-8), encoded by WP_082786455.1 or WP_082786768.1.
- 2-Demethylmenaquinone 8 + Glycerol 3-phosphate => 2-Demethylmenaquinol 8 + Dihydroxyacetone phosphate in the cytosol. Glycerol-3-phosphate dehydrogenase (demethylmenaquinone-8) (EC 1.1.99.5), encoded by WP_067210668.1.
- 2-Demethylmenaquinol 8 [cytosol] + H+ [extracellular space] + Trimethylamine N-oxide [extracellular space] => 2-Demethylmenaquinone 8 [cytosol] + H2O [extracellular space] + Trimethylamine [extracellular space]. Trimethylamine N-oxide reductase (demethylmenaquinol 8), no gene assigned.
- 2-Demethylmenaquinone 8 + H+ + NADPH => 2-Demethylmenaquinol 8 + NADP+ in the cytosol. NADPH Quinone Reductase (2-Demethylmenaquinone-8), encoded by WP_082786768.1.

Subsystem: Oxidative Phosphorylation